A KEGG organism pathway
Organism: Idiomarina piscisalsi (Prokaryotes > Bacteria > other Gammaproteobacteria > Idiomarina)
The steps and any description are KEGG's general ones. This genome's genes are matched to them by orthology.

Reaction sequence 1
Step 1: L-Glutamate => gamma-L-Glutamyl-L-cysteine. ATP + L-Glutamate + L-Cysteine <=> ADP + Orthophosphate + gamma-L-Glutamyl-L-cysteine (R00894, EC 6.3.2.2). Catalysed by glutamate---cysteine ligase: CEW91_04400.
Step 2: gamma-L-Glutamyl-L-cysteine => Glutathione. ATP + gamma-L-Glutamyl-L-cysteine + Glycine <=> ADP + Orthophosphate + Glutathione (R00497, EC 6.3.2.3). Catalysed by glutathione synthase: CEW91_02130.

Further reactions
5-Oxoproline => L-Glutamate. ATP + 5-Oxoproline + 2 H2O <=> ADP + Orthophosphate + L-Glutamate (R00251, EC 3.5.2.9). Catalysed by 5-oxoprolinase (ATP-hydrolysing) subunit A: CEW91_05365; 5-oxoprolinase (ATP-hydrolysing) subunit C: CEW91_05375.
NADPH + Glutathione disulfide => NADP+ + Glutathione. 2 Glutathione + NADP+ <=> Glutathione disulfide + NADPH + H+ (R00115, EC 1.8.1.7). Catalysed by glutathione reductase (NADPH): CEW91_01440.
Glutathione => Cys-Gly + L-Glutamate. Glutathione + H2O <=> Cys-Gly + L-Glutamate (R00494, EC 3.4.19.13). Catalysed by gamma-glutamyltranspeptidase / glutathione hydrolase: ggt (CEW91_07040), ggt (CEW91_07155).
Cys-Gly => Glycine + L-Cysteine. Cys-Gly + H2O <=> L-Cysteine + Glycine (R00899, EC 3.4.11.1, 3.4.11.2, 3.4.11.23). Catalysed by leucyl aminopeptidase: CEW91_03290, CEW91_08565, CEW91_12045; aminopeptidase N: CEW91_06410; PepB aminopeptidase: CEW91_01885, CEW91_01975.
Glutathione + L-Amino acid => (5-L-Glutamyl)-L-amino acid + Cys-Gly. Glutathione + L-Amino acid <=> Cys-Gly + (5-L-Glutamyl)-L-amino acid (R01262, EC 2.3.2.2). Catalysed by gamma-glutamyltranspeptidase / glutathione hydrolase: ggt.
R-S-Glutathione => R-S-Cysteinylglycine + L-Glutamate. R-S-Glutathione + H2O <=> R-S-Cysteinylglycine + L-Glutamate (R03916, EC 2.3.2.2). Catalysed by gamma-glutamyltranspeptidase / glutathione hydrolase: ggt.
R-S-Cysteinylglycine => S-Substituted L-cysteine + Glycine. R-S-Cysteinylglycine + H2O <=> S-Substituted L-cysteine + Glycine (R04951, EC 3.4.11.1, 3.4.11.2, 3.4.11.23). Catalysed by leucyl aminopeptidase: CEW91_03290, CEW91_08565, CEW91_12045; aminopeptidase N: CEW91_06410; PepB aminopeptidase: CEW91_01885, CEW91_01975.
Glutathione <=> Cys-Gly + 5-Oxoproline (R11861, EC 4.3.2.7). Catalysed by glutathione-specific gamma-glutamylcyclotransferase: CEW91_02305.
Glutathione => Glutathione disulfide. 2 Glutathione + ROOH <=> Glutathione disulfide + H2O + ROH (R12578, EC 1.11.1.27). Catalysed by glutaredoxin/glutathione-dependent peroxiredoxin: CEW91_00675.
NADP+ => NADPH. Isocitrate + NADP+ <=> 2-Oxoglutarate + CO2 + NADPH + H+ (R00267, EC 1.1.1.42). Catalysed by isocitrate dehydrogenase: CEW91_05595.

Name of this pathway: Glutathione metabolism - Idiomarina piscisalsi
KEGG pathway ipi00480
Class: Metabolism > Metabolism of other amino acids

Modules complete in this genome
Glutathione biosynthesis, glutamate => glutathione (M00118)
